Pathway: Oxidative phosphorylation - Streptomyces bathyalis
KEGG pathway sbat00190
Organism: Streptomyces bathyalis (Prokaryotes > Bacteria > Actinomycetota > Streptomyces)
Projected from a reference pathway through KEGG orthologs, so not all of it need apply to this organism.
Class: Metabolism > Energy metabolism

## Reactions
Succinate + Quinone => Fumarate + Hydroquinone. Quinone + Succinate <=> Hydroquinone + Fumarate (R02164, EC 1.3.5.1). Catalysed by succinate dehydrogenase flavoprotein subunit: G4Z16_10510, G4Z16_11445; succinate dehydrogenase iron-sulfur subunit: G4Z16_10515, G4Z16_11450; succinate dehydrogenase cytochrome b subunit: sdhC (G4Z16_11435); succinate dehydrogenase membrane anchor subunit: G4Z16_11440.
Ubiquinone + NADH + H+ => Ubiquinol + NAD+. Ubiquinone + NADH + H+ + 4 H+ <=> Ubiquinol + NAD+ + 4 H+ (R11945, EC 7.1.1.2). Catalysed by NADH-quinone oxidoreductase subunit A: G4Z16_12430, G4Z16_12585; NADH-quinone oxidoreductase subunit B: G4Z16_12425, G4Z16_12580; NADH-quinone oxidoreductase subunit C: G4Z16_12420, G4Z16_12575; NADH-quinone oxidoreductase subunit D: G4Z16_12570, G4Z16_13445; NADH-quinone oxidoreductase subunit E: nuoE (G4Z16_12565); NADH-quinone oxidoreductase subunit F: G4Z16_04315, nuoF (G4Z16_12560); NADH-quinone oxidoreductase subunit G: G4Z16_12555; NADH-quinone oxidoreductase subunit H: G4Z16_12415, nuoH (G4Z16_12550); NADH-quinone oxidoreductase subunit I: G4Z16_12410, nuoI (G4Z16_12545); NADH-quinone oxidoreductase subunit J: G4Z16_12405, G4Z16_12540; NADH-quinone oxidoreductase subunit K: nuoK (G4Z16_12400), nuoK (G4Z16_12535); NADH-quinone oxidoreductase subunit L: G4Z16_12395, nuoL (G4Z16_12530); NADH-quinone oxidoreductase subunit M: G4Z16_12525; NADH-quinone oxidoreductase subunit N: G4Z16_12380, nuoN (G4Z16_12520).

## Other genes on the map
G4Z16_01440: NAD(P)/FAD-dependent oxidoreductase [K03885; EC 1.6.5.9]
G4Z16_16780: NAD(P)/FAD-dependent oxidoreductase [K03885; EC 1.6.5.9]
G4Z16_18115: FAD-dependent oxidoreductase [K03885; EC 1.6.5.9]
G4Z16_21085: NAD(P)/FAD-dependent oxidoreductase [K03885; EC 1.6.5.9]
G4Z16_25925: Rieske 2Fe-2S domain-containing protein [K03890; EC 7.1.1.8]
G4Z16_22945: DUF4405 domain-containing protein [K03891; EC 7.1.1.8]
G4Z16_25930: ubiquinol-cytochrome c reductase cytochrome b subunit [K03891; EC 7.1.1.8]
G4Z16_25920: c-type cytochrome [K03889; EC 7.1.1.8]
G4Z16_27005: protoheme IX farnesyltransferase [K02257; EC 2.5.1.141]
G4Z16_25900: cytochrome c oxidase subunit 4 [K27109; EC 7.1.1.9]
G4Z16_25915: heme-copper oxidase subunit III [K02276; EC 7.1.1.9]
ctaD (G4Z16_20330): cytochrome c oxidase subunit I [K02274; EC 7.1.1.9]
ctaD (G4Z16_22955): cytochrome c oxidase subunit I [K02274; EC 7.1.1.9]
ctaD (G4Z16_25895): cytochrome c oxidase subunit I [K02274; EC 7.1.1.9]
coxB (G4Z16_25890): cytochrome c oxidase subunit II [K02275; EC 7.1.1.9]
G4Z16_27020: heme A synthase [K02259; EC 1.17.99.9]
G4Z16_09350: cytochrome ubiquinol oxidase subunit I [K00425; EC 7.1.1.7]
G4Z16_15795: cytochrome ubiquinol oxidase subunit I [K00425; EC 7.1.1.7]
G4Z16_09355: cytochrome d ubiquinol oxidase subunit II [K00426; EC 7.1.1.7]
cydB (G4Z16_15790): cytochrome d ubiquinol oxidase subunit II [K00426; EC 7.1.1.7]
G4Z16_09130: F0F1 ATP synthase subunit alpha [K02111; EC 7.1.2.2, 7.2.2.1]
atpD (G4Z16_09120): F0F1 ATP synthase subunit beta [K02112; EC 7.1.2.2, 7.2.2.1]
G4Z16_09125: F0F1 ATP synthase subunit gamma [K02115]
G4Z16_09135: F0F1 ATP synthase subunit delta [K02113]
G4Z16_09115: F0F1 ATP synthase subunit epsilon [K02114]
atpB (G4Z16_09150): F0F1 ATP synthase subunit A [K02108]
G4Z16_09140: F0F1 ATP synthase subunit B [K02109]
atpE (G4Z16_09145): ATP synthase F0 subunit C [K02110]
G4Z16_13540: inorganic diphosphatase [K01507; EC 3.6.1.1]
G4Z16_18650: RNA degradosome polyphosphate kinase [K00937; EC 2.7.4.1]

## Modules complete in this genome
NADH:quinone oxidoreductase, prokaryotes (M00144)
Succinate dehydrogenase, prokaryotes (M00149)
Cytochrome bc1 complex respiratory unit (M00151)
Cytochrome c oxidase, prokaryotes (M00155)
F-type ATPase, prokaryotes and chloroplasts (M00157)
